Amino acid metabolism > pyruvate group amino acid biosynthesis > pyruvate-derived amino acids > leucine > isopropylmalate isomerase heterodimer > small subunit
Beta vulgaris subsp. vulgaris, MapMan bin assignment (MapMan store resource 534)

Identifier: 4.3.2.5.2.2
Parent bin: Amino acid metabolism > pyruvate group amino acid biosynthesis > pyruvate-derived amino acids > leucine > isopropylmalate isomerase heterodimer

Genes assigned to this bin (2):
- bv_006300_zicc
- bv_006310_uzha
